Organism: Marchantia polymorpha
Source: MapMan bin assignment (MapMan store resource 538)

Genes assigned to this bin (1):
- mapoly0140s0011

MapMan bin: Protein biosynthesis > ribosome biogenesis > large ribosomal subunit (LSU) > LSU processome > pre-60S ribosomal subunit nuclear assembly > assembly factor (EBP2)
Identifier: 17.1.2.2.1.5
Parent bin: Protein biosynthesis > ribosome biogenesis > large ribosomal subunit (LSU) > LSU processome > pre-60S ribosomal subunit nuclear assembly
